Nucleotide metabolism > purines > salvage pathway
Calamus simplicifolius, MapMan bin assignment (PLAZA 5.0)

Identifier: 6.1.3
Parent bin: Nucleotide metabolism > purines
Child terms with annotated genes: Nucleotide metabolism > purines > salvage pathway > adenine phosphoribosyltransferase (6); Nucleotide metabolism > purines > salvage pathway > hypoxanthine/guanine phosphoribosyltransferase (2); Nucleotide metabolism > purines > salvage pathway > adenosine kinase (2)

Nucleotide metabolism > purines > salvage pathway > adenine phosphoribosyltransferase (6):
CALSI_Maker00029832, CALSI_Maker00049752, CALSI_Maker00000104, CALSI_Maker00050893, CALSI_Maker00013506, CALSI_Maker00008088

Nucleotide metabolism > purines > salvage pathway > hypoxanthine/guanine phosphoribosyltransferase (2):
CALSI_Maker00003983, CALSI_Maker00040746

Nucleotide metabolism > purines > salvage pathway > adenosine kinase (2):
CALSI_Maker00027729, CALSI_Maker00040458
